DNA replication - Chryseobacterium rhizoplanae
KEGG pathway crhi03030
Organism: Chryseobacterium rhizoplanae (Prokaryotes > Bacteria > Bacteroidota > Chryseobacterium)
The steps and any description are KEGG's general ones. This genome's genes are matched to them by orthology.
Class: Genetic Information Processing > Replication and repair

A complex network of interacting proteins and enzymes is required for DNA replication. Generally, DNA replication follows a multistep enzymatic pathway. At the DNA replication fork, a DNA helicase (DnaB or MCM complex) precedes the DNA synthetic machinery and unwinds the duplex parental DNA in cooperation with the SSB or RPA. On the leading strand, replication occurs continuously in a 5 to 3 direction, whereas on the lagging strand, DNA replication occurs discontinuously by synthesis and joining of short Okazaki fragments. In prokaryotes, the leading strand replication apparatus consists of a DNA polymerase (pol III core), a sliding clamp (beta), and a clamp loader (gamma delta complex). The DNA primase (DnaG) is needed to form RNA primers. Normally, during replication of the lagging-strand DNA template, an RNA primer is removed either by an RNase H or by the 5 to 3 exonuclease activity of DNA pol I, and the DNA ligase joins the Okazaki fragments. In eukaryotes, three DNA polymerases (alpha, delta, and epsilon) have been identified. DNA primase forms a permanent complex with DNA polymerase alpha. PCNA and RFC function as a clamp and a clamp loader. FEN 1 and RNase H1 remove the RNA from the Okazaki fragments and DNA ligase I joins the DNA.

Genes
* KB553_04780: 3'-5' exonuclease [K02342; EC 2.7.7.7]
* KB553_10880: 3'-5' exonuclease [K02342; EC 2.7.7.7]
* KB553_14435: 3'-5' exonuclease [K02342; EC 2.7.7.7]
* dnaE (KB553_22685): DNA polymerase III subunit alpha [K02337; EC 2.7.7.7]
* dnaX (KB553_01910): DNA polymerase III subunit gamma/tau [K02343; EC 2.7.7.7]
* KB553_07795: DNA polymerase III subunit delta' [K02341; EC 2.7.7.7]
* holA (KB553_00620): DNA polymerase III subunit delta [K02340; EC 2.7.7.7]
* dnaN (KB553_06065): DNA polymerase III subunit beta [K02338; EC 2.7.7.7]
* dnaB (KB553_17345): replicative DNA helicase [K02314; EC 5.6.2.3]
* dnaG (KB553_22425): DNA primase [K02316; EC 2.7.7.101]
* ssb (KB553_04930): single-stranded DNA-binding protein [K03111]
* rnhA (KB553_17340): ribonuclease HI [K03469; EC 3.1.26.4]
* KB553_12000: ribonuclease HII [K03470; EC 3.1.26.4]
* polA (KB553_21130): DNA polymerase I [K02335; EC 2.7.7.7]
* ligA (KB553_21240): NAD-dependent DNA ligase LigA [K01972; EC 6.5.1.2]
